# Streptomycin biosynthesis - Pseudomonas simiae PCL1751
KEGG pathway pfw00521
Organism: Pseudomonas simiae PCL1751 (Prokaryotes > Bacteria > other Gammaproteobacteria > Pseudomonas)
The steps and any description are KEGG's general ones. This genome's genes are matched to them by orthology.
Class: Metabolism > Biosynthesis of other secondary metabolites

Streptomycin is an aminocyclitol-aminoglycoside antibiotic produced by Streptomyces griseus. Streptomycin consists of aminocyclitol (streptidine), 6-deoxyhexose (streptose), and N-methyl-L-glucosamine moieties, which are formed by independent biosynthetic pathways. All of the moieties are derived from D-glucose. The streptidine moiety is synthesized via myo-inositol, which is then oxidized at C-1 and transaminated to give scyllo-inosamine. After phosphorylation, the compound is transamidinated by arginine. The same procedure is repeated at the C-3 position. The streptose moiety is made from D-glucose via a dTDP-glucose pathway. The exact biosynthetic route for the N-methyl-L-glucosamine moiety is unknown, though the biosynthetic gene cluster have been proposed.

dTDP-L-Rha biosynthesis, Glc-1P => dTDP-L-Rha (module M00793, complete in this genome):
(1) D-Glucose 1-phosphate => dTDP-glucose. dTTP + D-Glucose 1-phosphate <=> Diphosphate + dTDP-glucose (R02328, EC 2.7.7.24). Catalysed by glucose-1-phosphate thymidylyltransferase: rfbA (PF1751_v1c02570).
(2) dTDP-glucose => dTDP-4-oxo-6-deoxy-D-glucose. dTDP-glucose <=> dTDP-4-oxo-6-deoxy-D-glucose + H2O (R06513, EC 4.2.1.46). Catalysed by dTDP-glucose 4,6-dehydratase: rfbB (PF1751_v1c02580).
(3) dTDP-4-oxo-6-deoxy-D-glucose <=> dTDP-4-dehydro-beta-L-rhamnose (R06514, EC 5.1.3.13). Catalysed by dTDP-4-dehydrorhamnose 3,5-epimerase: rfbC (PF1751_v1c02560).
(4) dTDP-4-dehydro-beta-L-rhamnose => dTDP-L-rhamnose. dTDP-L-rhamnose + NADP+ <=> dTDP-4-dehydro-beta-L-rhamnose + NADPH + H+ (R02777, EC 1.1.1.133). Catalysed by dTDP-4-dehydrorhamnose reductase: rfbD (PF1751_v1c02550), PF1751_v1c49080.

Further reactions:
D-Glucose 1-phosphate <=> D-Glucose 6-phosphate (R08639, EC 5.4.2.2). Catalysed by phosphoglucomutase: pgm (PF1751_v1c26070); phosphomannomutase / phosphoglucomutase: algC (PF1751_v1c53990).
1D-myo-Inositol 3-phosphate => myo-Inositol. 1D-myo-Inositol 3-phosphate + H2O <=> myo-Inositol + Orthophosphate (R01187, EC 3.1.3.25). Catalysed by myo-inositol-1(or 4)-monophosphatase: suhB (PF1751_v1c45570).
myo-Inositol => 2,4,6/3,5-Pentahydroxycyclohexanone. myo-Inositol + NAD+ <=> 2,4,6/3,5-Pentahydroxycyclohexanone + NADH + H+ (R01183, EC 1.1.1.18). Catalysed by myo-inositol 2-dehydrogenase / D-chiro-inositol 1-dehydrogenase: iolG (PF1751_v1c20780), iolG (PF1751_v1c22380).
D-Glucose => D-Glucose 6-phosphate. ATP + D-Glucose <=> ADP + D-Glucose 6-phosphate (R00299, EC 2.7.1.2). Catalysed by glucokinase: glk (PF1751_v1c44550).

Modules complete in this genome:
dTDP-L-Rha biosynthesis, Glc-1P => dTDP-L-Rha (M00793)
